MapMan bin: Polyamine metabolism > putrescine biosynthesis
Species: Cardamine hirsuta
Database: MapMan bin assignment (PLAZA 5.0)
Identifier: 8.1
Parent bin: Polyamine metabolism
Child terms with annotated genes: Polyamine metabolism > putrescine biosynthesis > plastidial/nuclear pathway (4)

Polyamine metabolism > putrescine biosynthesis > plastidial/nuclear pathway (4):
CARHR120040 CARHR205010 CARHR243010 CARHR106720
